Organism: Colletotrichum fioriniae PJ7. Proteins placed by automatic annotation (unreviewed entries).

Member: molybdopterin synthase (EC 2.8.1.12). Genes: cnxH (CFIO01_02957, A0A010QF29)
  2 [molybdopterin-synthase sulfur-carrier protein]-C-terminal-Gly-aminoethanethioate + cyclic pyranopterin phosphate + H2O = molybdopterin + 2 [molybdopterin-synthase sulfur-carrier protein]-C-terminal Gly-Gly + 2 H(+) [RHEA:26333]
Member: molybdopterin molybdotransferase (EC 2.10.1.1); molybdopterin adenylyltransferase (EC 2.7.7.75). Genes: CFIO01_10364 (A0A010QB52)
  adenylyl-molybdopterin + molybdate = Mo-molybdopterin + AMP + H(+) [RHEA:35047]
  molybdopterin + ATP + H(+) = adenylyl-molybdopterin + diphosphate [RHEA:31331]
Member: molybdopterin-synthase adenylyltransferase (EC 2.7.7.80); molybdopterin synthase sulfurtransferase (EC 2.8.1.11). Genes: uba4 (CFIO01_13732, A0A010RFZ0)
  [molybdopterin-synthase sulfur-carrier protein]-C-terminal Gly-Gly + ATP + H(+) = [molybdopterin-synthase sulfur-carrier protein]-C-terminal Gly-Gly-AMP + diphosphate [RHEA:43616]
  [molybdopterin-synthase sulfur-carrier protein]-C-terminal Gly-Gly-AMP + S-sulfanyl-L-cysteinyl-[cysteine desulfurase] + AH2 = [molybdopterin-synthase sulfur-carrier protein]-C-terminal-Gly-aminoethanethioate + L-cysteinyl-[cysteine desulfurase] + A + AMP + 2 H(+) [RHEA:48612]
Member: cyclic pyranopterin monophosphate synthase (EC 4.6.1.17); GTP 3',8-cyclase (EC 4.1.99.22). Genes: CFIO01_08203 (A0A010QM13)
  (8S)-3',8-cyclo-7,8-dihydroguanosine 5'-triphosphate = cyclic pyranopterin phosphate + diphosphate [RHEA:49580]
  GTP + AH2 + S-adenosyl-L-methionine = (8S)-3',8-cyclo-7,8-dihydroguanosine 5'-triphosphate + 5'-deoxyadenosine + L-methionine + A + H(+) [RHEA:49576]
Other members. Genes: cnxG (CFIO01_04934, A0A010RCK9)

Pathway: molybdopterin biosynthesis (cofactor biosynthesis) in Colletotrichum fioriniae PJ7.
